# ATP-dependent chromatin remodeling - Paracoccidioides lutzii Pb01
KEGG pathway pbl03082
Organism: Paracoccidioides lutzii Pb01 (Eukaryotes > Fungi > Ascomycetes > Eurotiomycetes)
Genes are placed on KEGG's reference pathway by orthology. The organism may not use every step.
Only part of this genome's gene assignments is listed here.
Class: Genetic Information Processing > Chromosome

[Genes]
PAAG_02892: hypothetical protein [K02326; EC 2.7.7.7]
PAAG_02627: hypothetical protein [K04499; EC 5.6.2.4]
PAAG_05297: ubiquitin carboxyl-terminal hydrolase [K05610; EC 3.4.19.12]
PAAG_08925: ubiquitin carboxyl-terminal hydrolase [K05610; EC 3.4.19.12]
PAAG_06742: histone deacetylase RPD3 [K06067; EC 3.5.1.98]
PAAG_08917: histone H2a [K11251]
PAAG_02263: histone acetyltransferase ESA1 [K11304; EC 2.3.1.48]
PAAG_03550: hypothetical protein [K11322]
PAAG_08117: transcriptional regulator [K11338; EC 5.6.2.3]
PAAG_00686: hypothetical protein [K11344]
PAAG_00169: hypothetical protein [K11649]
PAAG_06965: ISWI chromatin-remodeling complex ATPase ISW1 [K11654; EC 5.6.2.-]
PAAG_08316: helicase swr1 [K11661; EC 5.6.2.-]
PAAG_00399 (PAAG_11103): chromatin-remodeling ATPase INO80 [K11665; EC 5.6.2.-]
PAAG_01451: hypothetical protein [K11673]
